Lipid metabolism > phytosterol biosynthesis > plant sterol pathway > sterol C-22 desaturase
Chenopodium quinoa, MapMan bin assignment (PLAZA 5.0)

Identifier: 5.5.1.9
Parent bin: Lipid metabolism > phytosterol biosynthesis > plant sterol pathway

Genes assigned to this bin (2):
- AUR62007268
- AUR62018731
